L-histidine degradation into L-glutamate in Tsukamurella asaccharolytica

Class: Amino-acid degradation. Proteins placed by automatic annotation (unreviewed entries).

Sub-pathway: N-formimidoyl-L-glutamate from L-histidine
Step 1 of 3: histidine ammonia-lyase (EC 4.3.1.3). Genes: hutH (FK529_09660, A0A5C5RBD5)
  L-histidine = trans-urocanate + NH4(+) [RHEA:21232]
